DTTP biosynthesis in Marinomonas profundimaris

Class: Pyrimidine metabolism. Proteins placed by automatic annotation (unreviewed entries).

Member: thymidylate synthase (EC 2.1.1.45). Genes: thyA (D104_06485, W1S1Y5)
  dUMP + (6R)-5,10-methylene-5,6,7,8-tetrahydrofolate = 7,8-dihydrofolate + dTMP [RHEA:12104]
